Clusters of the STRING functional association network
Organism: Bradyrhizobium yuanmingense

Quinone, and Proton-conducting membrane transporter: nuoN, SCB36602.1, SCB36608.1, nuoK, SCB36623.1, nuoH, SCB36645.1, nuoF, nuoE, nuoD, nuoB
Quinone, and Peptidase M16, N-terminal: SCB15919.1, SCB24548.1, nuoI, nuoC, nuoA, SCB39461.1, SCB39465.1, SCB42991.1, SCB45136.1, nuoD-2
rRNA-binding: rpsO, infA, rpsL, rpsJ, rpsS, rpsC, rpsQ, rpsN, rpsM, rpsK, rpsD
Quinone: SCB24548.1, nuoI, nuoC, nuoA, nuoD-2
Mixed, incl. Cytochrome-c oxidase activity, and Cytochrome c, class IA/ IB: SCB10301.1, SCB10310.1, SCB10316.1, SCB10323.1, SCB11731.1, SCB18878.1, SCB19908.1, SCB19914.1, ctaB, ctaG, SCB19939.1, SCB19989.1, SCB22558.1, SCB23854.1, SCB28711.1, SCB28715.1, SCB28721.1, SCB28727.1, SCB28732.1, ctaA, petA, SCB43850.1, SCB47691.1, SCB48725.1, SCB51432.1, SCB53503.1
Mixed, incl. Cytochrome bo3 ubiquinol oxidase activity, and Cytochrome c, class IA/ IB: SCB10301.1, SCB10310.1, SCB10316.1, SCB10323.1, SCB18878.1, SCB19989.1, SCB22558.1, SCB23854.1, petA, SCB43850.1, SCB47691.1, SCB53503.1
Oxidoreductase activity, acting on diphenols and related substances as donors, and Ubiquinol oxidase subunit III domain: SCB10310.1, SCB10316.1, SCB18878.1, SCB22558.1, petA, SCB43850.1
Cytochrome-c oxidase activity, and Heme biosynthesis: SCB19908.1, SCB19914.1, ctaB, ctaG, SCB19939.1, SCB28711.1, SCB28715.1, SCB28721.1, SCB28727.1, SCB28732.1, ctaA
Copper, and Heme biosynthesis: SCB19908.1, SCB19914.1, ctaB, ctaG, SCB19939.1, ctaA
Cytochrome-c oxidase activity: SCB28711.1, SCB28715.1, SCB28721.1, SCB28727.1, SCB28732.1
Cytochrome bo3 ubiquinol oxidase activity, and SURF1 family: SCB18848.1, SCB18855.1, SCB18862.1, SCB18872.1, SCB18886.1
NADH dehydrogenase complex, and Formate dehydrogenase H, N-terminal: SCB07129.1, SCB07138.1, SCB07145.1, SCB07152.1, SCB07166.1
Metallochaperone activity, and DoxX-like family: SCB25622.1, SCB25629.1, SCB39290.1, SCB43867.1, SCB51428.1
Mixed, incl. Molydopterin dinucleotide binding domain, and Cytochrome c-like domain superfamily: SCB09560.1, SCB07006.1, ccoS, SCB09933.1, SCB09940.1, SCB09950.1, ccoP, SCB09965.1, SCB09973.1, SCB09979.1, SCB16787.1, SCB20423.1, SCB20708.1, SCB22618.1, SCB23344.1, SCB25535.1, SCB25547.1, napA, napD, SCB25570.1, SCB31472.1, SCB27776.1, SCB36149.1, SCB42672.1, SCB48026.1, SCB48808.1, SCB48051.1, SCB49723.1, SCB52657.1, SCB52814.1, SCB52816.1
Mixed, incl. Molydopterin dinucleotide binding domain, and Cytochrome c-like domain: SCB09560.1, SCB07006.1, ccoS, SCB09933.1, SCB09940.1, SCB09950.1, ccoP, SCB09965.1, SCB09973.1, SCB09979.1, SCB16787.1, SCB22618.1, SCB25535.1, SCB25547.1, napA, napD, SCB25570.1, SCB27776.1, SCB42672.1, SCB48026.1, SCB48808.1, SCB48051.1, SCB49723.1, SCB52814.1, SCB52816.1
Mixed, incl. 4Fe-4S binding domain, and Respiratory chain: ccoS, SCB09933.1, SCB09940.1, SCB09950.1, ccoP, SCB09965.1, SCB09973.1, SCB09979.1, SCB49723.1, SCB52814.1, SCB52816.1
Mixed, incl. Respiratory chain, and 4Fe-4S binding domain: SCB09940.1, SCB09950.1, ccoP, SCB09965.1, SCB09973.1, SCB09979.1
Mixed, incl. Molydopterin dinucleotide binding domain, and Multiheme cytochrome superfamily: SCB07006.1, SCB16787.1, SCB25535.1, SCB25547.1, napA, napD, SCB25570.1, SCB27776.1, SCB42672.1, SCB48026.1, SCB48808.1, SCB48051.1
Multiheme cytochrome superfamily, and Peptide binding: SCB25535.1, SCB25547.1, napA, napD, SCB48808.1
Primary amino compound metabolic process, and Six-bladed beta-propeller, TolB-like: SCB20423.1, SCB20708.1, SCB23344.1, SCB31472.1, SCB52657.1
Mixed, incl. Zn-dependent metallo-hydrolase RNA specificity domain, and Methyltransferase FkbM: SCB36558.1, SCB36564.1, SCB36580.1, SCB36661.1, SCB36674.1
Sulfur metabolism: SCB08984.1, SCB09022.1, SCB09027.1, SCB10182.1, SCB10191.1, SCB10214.1, SCB10221.1, SCB10229.1, SCB10614.1, SCB11282.1, sseA, cysC, cysD, SCB17140.1, SCB17146.1, SCB17151.1, SCB20225.1, cysC-2, SCB24071.1, SCB24076.1, SCB24079.1, SCB24082.1, SCB24085.1, SCB24089.1, SCB24093.1, cysW, cysA, SCB26290.1, SCB26296.1, SCB27489.1, SCB27497.1, SCB34629.1, nirA, SCB41299.1, SCB41303.1, SCB41307.1, SCB41311.1, SCB41319.1, SCB44386.1, SCB48610.1, SCB49605.1, cysD-2, cysC-3
Sulfate assimilation, and Sulfur metabolism: SCB10182.1, SCB10191.1, SCB10214.1, SCB10221.1, SCB10229.1, SCB10614.1, SCB11282.1, sseA, cysC, cysD, SCB20225.1, cysC-2, SCB24071.1, SCB24076.1, SCB24079.1, SCB24082.1, SCB24085.1, SCB24089.1, SCB24093.1, cysW, cysA, SCB26290.1, SCB26296.1, SCB27489.1, SCB27497.1, SCB34629.1, nirA, SCB41299.1, SCB41303.1, SCB41307.1, SCB41311.1, SCB41319.1, SCB48610.1, SCB49605.1, cysD-2, cysC-3
Mixed, incl. Sulfur oxidation, and Ig-like SoxY domain: SCB10182.1, SCB10191.1, SCB10214.1, SCB10221.1, SCB10229.1, SCB10614.1, SCB26290.1, SCB26296.1, SCB27489.1, SCB27497.1, SCB41299.1, SCB41303.1, SCB41307.1, SCB41311.1, SCB41319.1, SCB48610.1
Mixed, incl. Sulphur oxidation, SoxY, and Sulfur oxidation c-type cytochrome SoxX: SCB10182.1, SCB10191.1, SCB10214.1, SCB10221.1, SCB10229.1, SCB41299.1, SCB41303.1, SCB41307.1, SCB41311.1, SCB41319.1
Mixed, incl. Sulphur oxidation, SoxY, and Sulfur oxidation c-type cytochrome SoxX: SCB10182.1, SCB10191.1, SCB10214.1, SCB10221.1, SCB10229.1
Mixed, incl. 5-Nucleotidase/apyrase, and Sulphur oxidation, SoxY: SCB41299.1, SCB41303.1, SCB41307.1, SCB41311.1, SCB41319.1
Sulfate assimilation, and ABC-type sulfate transporter activity: cysC, cysD, cysC-2, SCB24071.1, SCB24079.1, SCB24082.1, SCB24085.1, SCB24089.1, SCB24093.1, cysW, cysA, SCB34629.1, nirA, cysD-2, cysC-3
ABC-type sulfate transporter activity, and Adenylylsulphate kinase: cysC, SCB24071.1, SCB24085.1, SCB24089.1, SCB24093.1, cysW, cysA, cysC-3
Oxidoreductase activity, acting on a sulfur group of donors, quinone or similar compound as acceptor, and Nickel-dependent hydrogenase b-type cytochrome subunit: SCB08984.1, SCB17140.1, SCB17146.1, SCB17151.1, SCB44386.1
Mixed, incl. Prosthetic group metabolic process, and Molybdate ion transport: SCB15415.1, moaA, moaC, SCB35928.1, moaD, SCB39405.1, SCB40914.1, SCB40918.1, SCB40923.1, SCB42943.1, SCB42948.1, SCB42953.1, SCB42958.1, mobA, fdhD-2, SCB42980.1, SCB42984.1, SCB43957.1, SCB47198.1, SCB47202.1, SCB47205.1, SCB47210.1, SCB47215.1, SCB47220.1, SCB47224.1, SCB47229.1, SCB47234.1, SCB47239.1, SCB47243.1, SCB48735.1, SCB48739.1, SCB50817.1
Prosthetic group metabolic process, and Molybdate ion transport: SCB15415.1, moaA, moaC, SCB35928.1, moaD, SCB39405.1, SCB40914.1, SCB40918.1, SCB40923.1, SCB42943.1, SCB42948.1, SCB42953.1, SCB42958.1, mobA, fdhD-2, SCB42980.1, SCB42984.1, SCB43957.1, SCB48735.1, SCB48739.1, SCB50817.1
Prosthetic group metabolic process: SCB15415.1, moaA, moaC, SCB35928.1, moaD, SCB39405.1, SCB42958.1, mobA, fdhD-2, SCB42980.1, SCB42984.1, SCB43957.1
Molybdenum cofactor biosynthesis: moaA, moaC, SCB35928.1, SCB42958.1, SCB43957.1
PBP domain, and MoeA, N-terminal and linker domain: SCB42943.1, SCB42948.1, SCB42953.1, SCB48735.1, SCB48739.1
Structural constituent of ribosome: SCB15624.1, infC, rpmI, rplT, rplU, rpmA, rpsT, rpmF, rpmB, rpsP, rplS, rpmJ, rpmE, rpsU, rplI, rpsR, rpsF, efp, tsf, rpsB, tig, rpsI, rpmG, rplY, SCB44235.1, rplL, tuf, rplP, rpsH, rplQ
Mixed, incl. Formate dehydrogenase (NAD+) activity, and Peptide binding: SCB47198.1, SCB47202.1, SCB47205.1, SCB47215.1, SCB47220.1, SCB47224.1, SCB47229.1, SCB47234.1, SCB47239.1, SCB47243.1
Formate dehydrogenase (NAD+) activity, and Peptide binding: SCB47198.1, SCB47202.1, SCB47205.1, SCB47215.1, SCB47243.1
Mixed, incl. Biotin-protein ligase activity, and Molybdenum cofactor guanylyltransferase activity: SCB47220.1, SCB47224.1, SCB47229.1, SCB47234.1, SCB47239.1
Mixed, incl. CbbQ/NirQ/NorQ C-terminal , and Von Willebrand factor, type A: SCB25240.1, SCB25249.1, SCB25253.1, SCB47668.1, SCB47673.1, SCB47678.1, SCB47683.1
